# Chloroalkane and chloroalkene degradation - Phytohabitans suffuscus
KEGG pathway psuu00625
Organism: Phytohabitans suffuscus (Prokaryotes > Bacteria > Actinomycetota > Phytohabitans)
Genes are placed on KEGG's reference pathway by orthology. The organism may not use every step.
Class: Metabolism > Xenobiotics biodegradation and metabolism

[Reactions]
Formaldehyde => Formate. Formaldehyde + NAD+ + H2O <=> Formate + NADH + H+ (R00604, EC 1.2.1.46). Catalysed by glutathione-independent formaldehyde dehydrogenase: Psuf_093330.
Chloroacetaldehyde => Chloroacetic acid. Chloroacetaldehyde + NAD+ + H2O <=> Chloroacetic acid + NADH + H+ (R05286, EC 1.2.1.3). Catalysed by aldehyde dehydrogenase (NAD+): Psuf_004050, Psuf_023670, Psuf_025850.
Chloroacetic acid => Glycolate. Chloroacetic acid + H2O <=> Glycolate + Hydrochloric acid (R05287, EC 3.8.1.3). Catalysed by haloacetate dehalogenase: Psuf_068380, Psuf_074830.
trans-3-Chloro-2-propene-1-ol => trans-3-Chloroallyl aldehyde. trans-3-Chloro-2-propene-1-ol + NAD+ <=> trans-3-Chloroallyl aldehyde + NADH + H+ (R05233, EC 1.1.1.1). Catalysed by S-(hydroxymethyl)glutathione dehydrogenase / alcohol dehydrogenase: Psuf_012150; alcohol dehydrogenase, propanol-preferring: Psuf_068470, Psuf_077100, Psuf_094090.
trans-3-Chloroallyl aldehyde => trans-3-Chloroacrylic acid. trans-3-Chloroallyl aldehyde + H2O <=> trans-3-Chloroacrylic acid + 2 H+ (R05237, EC 1.2.1.3). Catalysed by aldehyde dehydrogenase (NAD+): Psuf_004050, Psuf_023670, Psuf_025850.
cis-3-Chloro-2-propene-1-ol => cis-3-Chloroallyl aldehyde. cis-3-Chloro-2-propene-1-ol + NAD+ <=> cis-3-Chloroallyl aldehyde + NADH + H+ (R05234, EC 1.1.1.1). Catalysed by S-(hydroxymethyl)glutathione dehydrogenase / alcohol dehydrogenase: Psuf_012150; alcohol dehydrogenase, propanol-preferring: Psuf_068470, Psuf_077100, Psuf_094090.
cis-3-Chloroallyl aldehyde => cis-3-Chloroacrylic acid. cis-3-Chloroallyl aldehyde + H2O <=> cis-3-Chloroacrylic acid + 2 H+ (R05238, EC 1.2.1.3). Catalysed by aldehyde dehydrogenase (NAD+): Psuf_004050, Psuf_023670, Psuf_025850.
